D-myo-inositol (1,4,5)-trisphosphate biosynthesis

Organism: Quercus lobata
Source: ValleyoakCyc enzyme list, placed on PMN pathways by enzyme name (computationally predicted pathway/genome database)

Identifier: PWY-6351
Synonyms: IP3 biosynthesis
Pathway class: Cyclitol Biosynthesis
Linked pathways: D-myo-inositol (1,4,5)-trisphosphate -> D-myo-inositol (1,3,4)-trisphosphate biosynthesis; myo-inositol -> myo-inositol biosynthesis
Evidence in the reference record: computational

Summary (from the reference record of this pathway):
General Background myo-Inositol-containing phospholipids play an important role in the control of cellular functions within eukaryotic cells, being part of the intracellular signal transductions pathways from various regulators, including hormones, neurotransmitters, growth factors, and serum [PMID 164246]. When these regulators interact with their receptors in cell membranes, they induce the hydrolysis of certain phosphoinositides to produce second messenger molecules. A particularly important reaction is the cleavage of 1-phosphatidyl-1D-myo-inositol 4,5-bisphosphate, which produces two important secondary messaengers. One of the cleavage products, D-myo-inositol (1,4,5)-trisphosphate, mobilizes Ca2+ ions from intracellular vesicular stores [PMID 6605482, 6146314] while the other product, 1,2-diacyl-sn-glycerol, activates protein kinase C [PMID 438153, 6232463], resulting in a variety of biochemical and pharmacological responses. The second messengers derived from inositol phospholipids are crucial for initiation of cellular activation, proliferation, differentiation and apoptosis. Variability in the sensitivity of individual receptors to D-myo-inositol (1,4,5)-trisphosphate is a key factor that determines whether transient fluxes of Ca2+ release are destined to remain a localized phenomenon, or instead are recruited to produce calcium waves that sweep across the cell. About This Pathway Phosphatidylinositol is synthesized from CDP-diacylglycerol and myo-inositol by phosphatidylinositol synthase. This compound can be phosphorylated by several kinases. In this pathway, it is converted by phosphatidylinositol 4-kinase enzymes to phosphatidylinositol 4-phosphate, which is phosphorylated again by phosphatidylinositol-4-phosphate 5-kinases to form phosphatidylinositol 4,5-bisphosphate. Even though it has been shown that phosphatidylinositol 4,5-bisphosphate is also synthesized from phosphatidylinositol 5-phosphate [PMID 9367159], it is generally accepted that the majority of the phosphatidylinositol 4,5-bisphosphate in mammalian cells comes from phosphatidylinositol 4-phosphate phosphorylation [PMID 12897244]. The last step in this pathway, which is the most important, is catalyzed by phospholipase C enzymes. These enzymes, acting in response to receptor activation, cleave phosphatidylinositol-4,5-bisphosphate to 1,2-diacylglycerol (DAG) and D-myo-inositol (1,4,5)-trisphosphate (IP3). This signal transduction pathway is common to all eukaryotes, and these enzymes are found from yeast to mammals [PMID 4301226]. However, while yeast only have one or two isoform for each enzyme, mammals have very many isoforms (not all of which are presented here) that are expressed in different tissues and under different circumstances. The presence of so many isoforms enables the transducton of multiple signals without interference in complex networks of signaling cascades that are not yet well understood [PMID 18341203]. For example, humans have at least four isoforms of phosphatidylinositol 4-kinase, four isoforms of phosphatidylinositol-4-phosphate 5-kinase, and eleven isoforms of phospholipase C enzymes that belong to at least six distinct classes [PMID 11395409, 12117804, 17895620].

Reaction steps:
1. a CDP-diacylglycerol + myo-inositol => a 1-phosphatidyl-1D-myo-inositol + CMP + H+ (EC 2.7.8.11; 2.7.8.11-RXN)
   enzyme: phosphatidylinositol synthase, encoded by QL11P050712
2. a 1-phosphatidyl-1D-myo-inositol + ATP => a 1-phosphatidyl-1D-myo-inositol 4-phosphate + ADP + H+ (EC 2.7.1.67; 1-PHOSPHATIDYLINOSITOL-KINASE-RXN)
   enzyme: phosphatidylinositol 4-kinase, encoded by QL04P060787, QL06P028827, QL06P028841, QL07P013731, QL09P009358, QL02P030152, QL10P021028, QL02P065079, QL11P043005, QL11P043039
3. a 1-phosphatidyl-1D-myo-inositol 4-phosphate + ATP => a 1-phosphatidyl-1D-myo-inositol 4,5-bisphosphate + ADP + H+ (EC 2.7.1.68; 2.7.1.68-RXN)
   enzyme: phosphatidylinositol 4 phosphate 5 kinase, encoded by QL04P015972, QL04P016038, QL04P016205, QL04P016478, QL04P026587, QL04P026989, QL04P094804, QL04P094983, QL05P013783, QL07P010337, QL07P042195, QL07P042226, QL09P035692, QL09P037055, QL09P040324, QL02P030493, QL10P039234, QL11P018521, QL02P088128, QL12P008422, QL03P041041
4. a 1-phosphatidyl-1D-myo-inositol 5-phosphate + ATP => a 1-phosphatidyl-1D-myo-inositol 4,5-bisphosphate + ADP + H+ (EC 2.7.1.149; 2.7.1.149-RXN)
   no enzyme is linked to this step in the database
5. a 1-phosphatidyl-1D-myo-inositol 4,5-bisphosphate + H2O => a 1,2-diacyl-sn-glycerol + D-myo-inositol (1,4,5)-trisphosphate + H+ (EC 3.1.4.11; 3.1.4.11-RXN)
   enzyme: 1-phosphatidylinositol-4,5-bisphosphate phosphodiesterase, encoded by QL01P038462, QL01P038473, QL08P063166, QL08P063185, QL11P035250
   follows step 3

Genes (37): QL11P050712, QL04P060787, QL06P028827, QL06P028841, QL07P013731, QL09P009358, QL02P030152, QL10P021028, QL02P065079, QL11P043005, QL11P043039, QL04P015972, QL04P016038, QL04P016205, QL04P016478, QL04P026587, QL04P026989, QL04P094804, QL04P094983, QL05P013783, QL07P010337, PIP5K9, QL07P042226, QL09P035692, QL09P037055, QL09P040324, QL02P030493, QL10P039234, QL11P018521, QL02P088128, QL12P008422, QL03P041041, QL01P038462, QL01P038473, QL08P063166, QL08P063185, QL11P035250
